Organism: Coprococcus comes FDAARGOS 1339, genome GCF_016904155.1 (Clostridia); 12 of 23 orthologous groups of one pathway present.

- AroGA, 3-deoxy-D-arabino-heptulosonate 7-phosphate (DAHP) synthase (COG2876; EC 2.5.1.54): I6K69_RS03795 (WP_008374949.1, 337 aa)
- AroG1, 3-deoxy-D-arabino-heptulosonate 7-phosphate (DAHP) synthase (COG0722; EC 2.5.1.54): I6K69_RS07040 (WP_008369816.1, 343 aa)
- AroB, 3-dehydroquinate synthetase (COG0337; EC 4.2.3.4): I6K69_RS03790 (WP_022220364.1, 352 aa)
- AroD, 3-dehydroquinate dehydratase (COG0710; EC 4.2.1.10): I6K69_RS03530 (WP_008375050.1, 254 aa)
- AroE, Shikimate 5-dehydrogenase (COG0169; EC 1.1.1.25): I6K69_RS03540 (WP_008375048.1, 292 aa), I6K69_RS03800 (WP_008374948.1, 289 aa)
- AroK, Shikimate kinase (COG0703; EC 2.7.1.71): I6K69_RS03565 (WP_022220383.1, 263 aa), I6K69_RS12035 (WP_008370092.1, 166 aa)
- AroA, 5-enolpyruvylshikimate-3-phosphate synthase (COG0128; EC 2.5.1.19): I6K69_RS14980 (WP_044998927.1, 437 aa)
- AroC, Chorismate synthase (COG0082; EC 4.2.3.5): I6K69_RS03870 (WP_022220355.1, 372 aa)
- PheA, Chorismate mutase (COG1605; EC 5.4.99.5): I6K69_RS03565 (WP_022220383.1, 263 aa), I6K69_RS03705 (WP_008374981.1, 376 aa)
- PheA2, Prephenate dehydratase (COG0077; EC 4.2.1.51): I6K69_RS03705 (WP_008374981.1, 376 aa)
- TyrA, Prephenate dehydrogenase (COG0287; EC 1.3.1.12): I6K69_RS14985 (WP_022220726.1, 365 aa)
- TrpA, Tryptophan synthase alpha chain (COG0159; EC 4.2.1.20): I6K69_RS07785 (WP_022219924.1, 239 aa)
Not found in this genome: AroG2 (COG3200), AroQ (COG0757), AroK2 (COG1685), AroH (COG4401), TrpE (COG0147), PabA (COG0512), TrpD (COG0547), TrpF (COG0135), TrpC (COG0134), TrpB (COG0133), TrpB2 (COG1350)

Pathway or system: Aromatic amino acid biosynthesis.
